Organism: Marchantia polymorpha
Source: MapMan bin assignment (PLAZA 5.0)

Genes assigned to this bin (1):
- Mapoly0029s0052

MapMan bin: RNA biosynthesis > RNA polymerase II-dependent transcription > transcription co-activation > MEDIATOR complex > regulatory kinase module > component MED13
Identifier: 15.3.4.4.4.2
Parent bin: RNA biosynthesis > RNA polymerase II-dependent transcription > transcription co-activation > MEDIATOR complex > regulatory kinase module
